Dipyridamole Action Pathway (SMP0122804)

Organism: Homo sapiens
Category: Drug Action

Description:
Dipyridamole is an oral coronary vasodilator and antiplatelet drug used in combination with other anti-coagulant drugs to prevent thrombosis in patients with valvular and vascular disorders. Dipyridamole works through many mechanisms including inhibition of phosphodiesterase-5, inhibition of adenosine deaminase and adenosine transporter, decreased thromboxane synthesis and increased prostacyclin synthesis. Platelets have adenosine A2A and A2B receptors on their cell membrane. When these receptors are activated by adenosine, the Gs signaling cascade is triggered, adenylate cyclase is activated and cAMP is produced. Through a number of mechanisms, cAMP leads to an inhibition of platelet activation and aggregation. cAMP may prevent release of arachidonic acid from membrane phospholipids. Arachidonic acid produces prostaglandin H2 via prostaglandin G/H synthase 1 & 2. Thromboxane A2 is then formed from prostaglandin H2 via thromboxane A synthase. Thromboxane causes platelet activation and aggregation, therefore, inhibition of arachidonic release by cAMP leads to reduced thromboxane production and thus, less platelet activation and aggregation. Phosphodiesterase-5 can breakdown cAMP into AMP, preventing this inhibitory effect. Dipyridamole enters platelets through the multidrug resistance associated protein 4. It inhibits phosphodiesterase-5, preventing the breakdown of cAMP and causing a high intracellular concentration of cAMP. This causes increased inhibition of platelet activation and aggregation. Dipyridamole may also inhibit the adenosine transporter, preventing adenosine reuptake and causing an accumulation of adenosine in the extracellular space. This increases the amount adenosine surrounding the platelets, resulting in increased activation of the adenosine receptors. Dipyridamole also potentiates this effect by inhibiting adenosine deaminase, the enzyme responsible for breaking down adenosine. Dipyridamole may also directly stimulate prostacyclin I2 production endothelial cells. Prostacyclin I2 is transported out of the endothelial cells and activates prostacyclin receptors on the platelet. These prostacyclin receptors, when activated, activates adenylate cyclase and increases cytosolic cAMP which leads to further inhbition of platelet activation and agreggation. Dipyridamole may involve side effects such as gastrointestinal upset, headache, facial flushing, dizziness, hypotension, chest pain, nausea, diarrhea, rash and itchiness.

Proteins:
Adenosine receptor A2a (ADORA2A, P29274); Adenosine receptor A2b (ADORA2B, P29275); cAMP-specific 3',5'-cyclic phosphodiesterase 4D (PDE4D, Q08499); Adenosine deaminase (ADA, P00813); Prostacyclin receptor (PTGIR, P43119); Multidrug resistance-associated protein 4 (ABCC4, O15439); Prostaglandin G/H synthase 1 (PTGS1, P23219); Prostaglandin G/H synthase 2 (PTGS2, P35354); Thromboxane-A synthase (TBXAS1, P24557); Adenylate cyclase; Transporter

Genes in the diagram:
ADCY10, SLC29A1

Compounds and other labels in the diagram:
Activation; Adenosine; Adenosine monophosphate; Adenosine triphosphate; Ammonia; Arachidonic acid; Dipyridamole; Inosine; Magnesium; Prostaglandin H2; Prostaglandin I2; Thromboxane A2; Water; Zinc (II) ion

Reactions among these elements:
1. Adenosine + Water => Inosine + Ammonia; enzyme: Adenosine deaminase (ADA)
2. Adenosine triphosphate => Pyrophosphate + cAMP; enzyme: Adenylate Cyclase  (ADCY10)
3. cAMP + Water => Adenosine monophosphate; enzyme: cAMP-specific 3',5'-cyclic phosphodiesterase 4D (PDE4D)
4. Arachidonic acid => Prostaglandin H2; enzyme: Prostaglandin G/H synthase 1 (PTGS1), Prostaglandin G/H synthase 2 (PTGS2)
5. Prostaglandin H2 => Thromboxane A2; enzyme: Thromboxane-A synthase  (TBXAS1)

References:
PMID 8670304, PMID 1331670, PMID 15461802, PMID 7558011, PMID 1325798, PMID 15489334, PMID 11423534